A KEGG organism pathway
Organism: Anaplasma phagocytophilum HZ (Prokaryotes > Bacteria > Alphaproteobacteria > Anaplasma)
Genes are placed on KEGG's reference pathway by orthology. The organism may not use every step.

[Reaction sequence 1 (genes listed for only part of it)]
1. L-Glutamate => L-Glutamyl-tRNA(Glu). tRNA(Glu) + L-Glutamate + ATP <=> L-Glutamyl-tRNA(Glu) + Diphosphate + AMP (R05578, EC 6.1.1.17). Catalysed by glutamyl-tRNA synthetase: gltX-1 (APH_0072), gltX-2 (APH_0408).
2. L-Glutamyl-tRNA(Glu) => (S)-4-Amino-5-oxopentanoate. Reaction R04109. No gene is listed for this step.
3. (S)-4-Amino-5-oxopentanoate => 5-Aminolevulinate. Reaction R02272. No gene is listed for this step.
4. 5-Aminolevulinate => Porphobilinogen. 2 5-Aminolevulinate <=> Porphobilinogen + 2 H2O (R00036, EC 4.2.1.24). Catalysed by porphobilinogen synthase: hemB (APH_0851).
5. Porphobilinogen => Hydroxymethylbilane. 4 Porphobilinogen + H2O <=> Hydroxymethylbilane + 4 Ammonia (R00084, EC 2.5.1.61). Catalysed by hydroxymethylbilane synthase: hemC (APH_0746).
6. Hydroxymethylbilane => Uroporphyrinogen III. Hydroxymethylbilane <=> Uroporphyrinogen III + H2O (R03165, EC 4.2.1.75). Catalysed by uroporphyrinogen-III synthase: APH_0354.
7. Uroporphyrinogen III => Coproporphyrinogen III. Uroporphyrinogen III <=> Coproporphyrinogen III + 4 CO2 (R03197, EC 4.1.1.37). Catalysed by uroporphyrinogen decarboxylase: hemE (APH_0020).
8. Coproporphyrinogen III => Protoporphyrinogen IX. Coproporphyrinogen III + Oxygen <=> Protoporphyrinogen IX + 2 CO2 + 2 H2O (R03220, EC 1.3.3.3). Catalysed by coproporphyrinogen III oxidase: hemF (APH_0423).
9. Protoporphyrinogen IX => Protoporphyrin. Protoporphyrinogen IX + 3 Acceptor <=> Protoporphyrin + 3 Reduced acceptor (R12605, EC 1.3.99.-). Catalysed by protoporphyrinogen IX oxidase: APH_1307.
10. Protoporphyrin => Heme. Protoporphyrin + Fe2+ <=> Heme + 2 H+ (R00310, EC 4.98.1.1). Catalysed by protoporphyrin/coproporphyrin ferrochelatase: hemH (APH_0263).

[Further reactions]
* Coproporphyrin III => Fe-coproporphyrin III. Fe-coproporphyrin III + 2 H+ <=> Coproporphyrin III + Fe2+ (R11329, EC 4.99.1.9). Catalysed by protoporphyrin/coproporphyrin ferrochelatase: hemH.
* Glycine => 5-Aminolevulinate. Succinyl-CoA + Glycine <=> 5-Aminolevulinate + CoA + CO2 (R00830, EC 2.3.1.37). Catalysed by 5-aminolevulinate synthase: hemA (APH_1243).
* Uroporphyrinogen I => Coproporphyrinogen I. Uroporphyrinogen I <=> Coproporphyrinogen I + 4 CO2 (R04972, EC 4.1.1.37). Catalysed by uroporphyrinogen decarboxylase: hemE.
* Heme => Heme O. Heme + H2O + trans,trans-Farnesyl diphosphate <=> Heme O + Diphosphate (R07411, EC 2.5.1.141). Catalysed by heme o synthase: cyoE (APH_1086).
* Heme O => Heme A. Heme O + H2O + 2 Acceptor <=> Heme A + 2 Reduced acceptor (R07412, EC 1.17.99.9). Catalysed by heme a synthase: APH_0123.

This pathway is Porphyrin metabolism - Anaplasma phagocytophilum HZ.
KEGG pathway aph00860
Class: Metabolism > Metabolism of cofactors and vitamins
